Pathway: Lysine degradation - Amylibacter sp. IMCC11727
KEGG pathway amyl00310
Organism: Amylibacter sp. IMCC11727 (Prokaryotes > Bacteria > Alphaproteobacteria > Amylibacter)
Derived from the reference map by orthology, which does not show that the pathway is active here.
Only part of this genome's gene assignments is listed here.
Class: Metabolism > Amino acid metabolism

Reactions
* Glutarate => Glutaryl-CoA. Glutarate + Succinyl-CoA <=> Glutaryl-CoA + Succinate (R13035, EC 2.8.3.-). Catalysed by glutaryl-CoA transferase: QBD29_02320.
* Crotonoyl-CoA => (S)-3-Hydroxybutanoyl-CoA. (S)-3-Hydroxybutanoyl-CoA <=> Crotonoyl-CoA + H2O (R03026, EC 4.2.1.17). Catalysed by 3-hydroxyacyl-CoA dehydrogenase / enoyl-CoA hydratase / 3-hydroxybutyryl-CoA epimerase: QBD29_04635.
* (S)-3-Hydroxybutanoyl-CoA <=> Acetoacetyl-CoA. (S)-3-Hydroxybutanoyl-CoA + NAD+ <=> Acetoacetyl-CoA + NADH + H+ (R01975, EC 1.1.1.35). Catalysed by 3-hydroxyacyl-CoA dehydrogenase / enoyl-CoA hydratase / 3-hydroxybutyryl-CoA epimerase: QBD29_04635.
* Acetoacetyl-CoA => Acetyl-CoA. 2 Acetyl-CoA <=> CoA + Acetoacetyl-CoA (R00238, EC 2.3.1.9). Catalysed by acetyl-CoA C-acetyltransferase: QBD29_04645, QBD29_06245, QBD29_16270, QBD29_16570.
* [Dihydrolipoyllysine-residue succinyltransferase] S-glutaryldihydrolipoyllysine => Glutaryl-CoA. Glutaryl-CoA + Enzyme N6-(dihydrolipoyl)lysine <=> CoA + [Dihydrolipoyllysine-residue succinyltransferase] S-glutaryldihydrolipoyllysine (R02571, EC 2.3.1.61). Catalysed by 2-oxoglutarate dehydrogenase E2 component (dihydrolipoamide succinyltransferase): odhB (QBD29_08485).
* Enzyme N6-(dihydrolipoyl)lysine => Enzyme N6-(lipoyl)lysine. Enzyme N6-(dihydrolipoyl)lysine + NAD+ <=> Enzyme N6-(lipoyl)lysine + NADH + H+ (R07618, EC 1.8.1.4). Catalysed by dihydrolipoyl dehydrogenase: lpdA (QBD29_08455), lpdA (QBD29_10300).
* L-Lysine => N6-(L-1,3-Dicarboxypropyl)-L-lysine. N6-(L-1,3-Dicarboxypropyl)-L-lysine + NAD+ + H2O <=> L-Lysine + 2-Oxoglutarate + NADH + H+ (R00715, EC 1.5.1.7). Catalysed by saccharopine dehydrogenase (NAD+, L-lysine forming): QBD29_07465.
* D-Lysine <=> 6-Amino-2-oxohexanoate. D-Lysine + 2-Oxo acid <=> 6-Amino-2-oxohexanoate + D-Amino acid (R02851, EC 2.6.1.21). Catalysed by D-alanine transaminase: QBD29_16445.
